Carbohydrate-active enzymes of one genome, by CAZy family (locus or protein name [GenBank protein]).
Glycoside Hydrolases (GH) in 20 proteins; GlycosylTransferases (GT) in 44 proteins; Polysaccharide Lyases (PL) in 4 proteins; Carbohydrate Esterases (CE) in 2 proteins; Carbohydrate-Binding Modules (CBM) in 7 proteins

GH3 (2): KDX00_07690 [UTV88330.1]; KDX00_02150 (NagZ) [UTV87335.1]
GH13 (5): KDX00_04525 [UTV87758.1]; KDX00_04550 [UTV88637.1]; KDX00_04535 [UTV87759.1]; KDX00_14580 [UTV86339.1]; KDX00_04540 [UTV87760.1]
GH23 (3): KDX00_02795 [UTV88606.1]; KDX00_12555 (MltF) [UTV85999.1]; KDX00_14685 [UTV86359.1]
GH23+CBM50+CBM50 (1): KDX00_06190 [UTV88663.1]
GH36 (1): KDX00_07220 [UTV88248.1]
GH42 (1): KDX00_07225 [UTV88249.1]
GH63 (1): KDX00_18150 [UTV86963.1]
GH73 (1): KDX00_07370 (FlgJ) [UTV88272.1]
GH103 (1): KDX00_02045 (MltB) [UTV88592.1]
GH104 (1): KDX00_03155 [UTV87517.1]
GHnc (3): KDX00_02825 [UTV87455.1]; KDX00_02370 (MltG) [UTV87375.1]; KDX00_02050 [UTV87317.1]
GT2 (10): KDX00_16115 [UTV86596.1]; KDX00_16785 [UTV86718.1]; KDX00_01705 [UTV87256.1]; KDX00_03720 [UTV88615.1]; KDX00_16030 [UTV86580.1]; KDX00_16070 [UTV86588.1]; KDX00_09990 [UTV85556.1]; KDX00_14055 [UTV88822.1]; KDX00_14365 [UTV86304.1]; KDX00_16760 [UTV86713.1]
GT2+GT2 (1): KDX00_16960 [UTV86747.1]
GT4 (14): KDX00_16135 [UTV86600.1]; KDX00_15375 [UTV86470.1]; KDX00_03310 [UTV87548.1]; KDX00_16025 [UTV86579.1]; KDX00_16075 [UTV86589.1]; KDX00_00480 [UTV87053.1]; KDX00_16740 [UTV86709.1]; KDX00_16080 [UTV86590.1]; KDX00_16145 [UTV86602.1]; KDX00_04070 [UTV87684.1]; KDX00_16735 [UTV86708.1]; KDX00_15600 [UTV86508.1]; KDX00_15620 [UTV88859.1]; KDX00_09995 [UTV85557.1]
GT4+GT4 (1): KDX00_16910 [UTV86737.1]
GT9 (2): KDX00_09975 [UTV85553.1]; KDX00_10005 (WaaF) [UTV85559.1]
GT19 (1): KDX00_11910 (LpxB) [UTV85891.1]
GT26 (1): KDX00_01700 [UTV87255.1]
GT28 (1): KDX00_01535 (MurG) [UTV88581.1]
GT30 (1): KDX00_09965 (WaaA) [UTV85551.1]
GT51 (2): KDX00_12080 [UTV85922.1]; KDX00_07915 (MtgA) [UTV88703.1]
GT81 (1): KDX00_14575 [UTV86338.1]
GT107+GT107 (1): KDX00_16860 (fragment) [UTV88888.1]
GT119 (2): KDX00_02040 (RodA) [UTV87316.1]; KDX00_01530 (FtsW) [UTV87227.1]
GT121 (1): KDX00_16795 [UTV86720.1]
GTnc (5): KDX00_16975 [UTV86750.1]; KDX00_15585 [UTV86505.1]; KDX00_16955 [UTV86746.1]; KDX00_16125 [UTV86598.1]; KDX00_03730 [UTV87625.1]
PL7 (1): KDX00_17465 [UTV86842.1]
PL17 (2): KDX00_17485 [UTV86846.1]; KDX00_17490 [UTV86847.1]
PL29 (1): KDX00_04010 [UTV87673.1]
CE4 (1): KDX00_06470 (PuuE) [UTV88115.1]
CE11 (1): KDX00_01565 [UTV87232.1]
CBM35+CBM35+CBM35+CBM35+CBM35+CBM35+CBM35+CBM35+CBM35+CBM6+CBM6+CBM6 (1): KDX00_13630 (fragment) [UTV88814.1]
CBM50 (3): KDX00_12860 [UTV86049.1]; KDX00_14445 [UTV88835.1]; KDX00_03470 [UTV87578.1]
CBM50+CBM50 (1): KDX00_04075 [UTV88624.1]

Together, these records describe Cobetia litoralis MC13-5.